Organism: Hymenobacter elongatus. Proteins placed by automatic annotation (unreviewed entries).

Sub-pathway: glycine from L-threonine
Step 2 of 2: glycine C-acetyltransferase (EC 2.3.1.29). Genes: kbl (E5J99_13130, A0A4Z0PJ90)
  glycine + acetyl-CoA = (2S)-2-amino-3-oxobutanoate + CoA [RHEA:20736]

Pathway: L-threonine degradation via oxydo-reductase pathway (amino-acid degradation) in Hymenobacter elongatus.
